# Taurine and hypotaurine metabolism - Methylocystis echinoides
KEGG pathway meci00430
Organism: Methylocystis echinoides (Prokaryotes > Bacteria > Alphaproteobacteria > Methylocystis)
The steps and any description are KEGG's general ones. This genome's genes are matched to them by orthology.
Only part of this genome's gene assignments is listed here.
Class: Metabolism > Metabolism of other amino acids

## Reactions
Acetyl-CoA <=> Acetyl phosphate. Acetyl-CoA + Orthophosphate <=> CoA + Acetyl phosphate (R00230, EC 2.3.1.8). Catalysed by phosphate acetyltransferase: RVU70_03655.
Taurine => 5-L-Glutamyl-taurine. (5-L-Glutamyl)-peptide + Taurine <=> Peptide + 5-L-Glutamyl-taurine (R01687, EC 2.3.2.2). Catalysed by gamma-glutamyltranspeptidase / glutathione hydrolase: ggt (RVU70_10200).
L-Alanine <=> Pyruvate. L-Alanine + NAD+ + H2O <=> Pyruvate + Ammonia + NADH + H+ (R00396, EC 1.4.1.1). Catalysed by alanine dehydrogenase: ald (RVU70_12170).

## Modules complete in this genome
Phosphate acetyltransferase-acetate kinase pathway, acetyl-CoA => acetate (M00579)
